Galactose metabolism in Paenirhodobacter huangdaonensis

Class: Carbohydrate metabolism. Proteins placed by automatic annotation (unreviewed entries).

Member: UDP-glucose 4-epimerase (EC 5.1.3.2). Genes: galE (EOW66_08215, A0A3S3LMV1), galE (EOW66_03330, A0A443LXW1)
  UDP-alpha-D-glucose = UDP-alpha-D-galactose [RHEA:22168]
